(S)-3-hydroxy-3-methylglutaryl-CoA degradation in Noviherbaspirillum sedimenti

Class: Metabolic intermediate metabolism. Proteins placed by automatic annotation (unreviewed entries).

Sub-pathway: acetoacetate from (S)-3-hydroxy-3-methylglutaryl-CoA
Step 1 of 1: hydroxymethylglutaryl-CoA lyase (EC 4.1.3.4). Genes: D3878_15940 (A0A3A3G334)
  (3S)-3-hydroxy-3-methylglutaryl-CoA = acetoacetate + acetyl-CoA [RHEA:24404]
